1,2-propanediol degradation in Vagococcus salmoninarum

Class: Polyol metabolism. Proteins placed by automatic annotation (unreviewed entries).

Member: phosphate propanoyltransferase (EC 2.3.1.222). Genes: CBF35_13375 (A0A429ZET3)
  propanoyl-CoA + phosphate = propanoyl phosphate + CoA [RHEA:28046]
